One subsystem of 2766967.3 (emmamglass/ProbioticsAndWomensHealth), a genome-scale metabolic model of Eikenella glucosivorans: 14 reactions and 13 genes.
The model file names no subsystems; reactions are grouped by the subsystem or pathway that their identifiers have in BiGG, VMH, KEGG or MetaCyc, so a group may be only a fragment of its pathway.
Identifiers like fva:FV113G1_34140 are KEGG genes, often of other species, which seem to stand in for this genome's matching genes.

1. Gtp 8,9-Hydrolase, EC 3.5.4.16
   H2O + GTP → Formamidopyrimidine nucleoside triphosphate + H+  (cytosol)
   Genes: fva:FV113G1_34140 or ecor:SAMEA4412678_0319

2. Formamidopyrimidine Nucleoside Triphosphate Amidohydrolase, EC 3.5.4.16
   H2O + Formamidopyrimidine nucleoside triphosphate ⇌ 2,5-Diaminopyrimidine nucleoside triphosphate + Formate + H+  (cytosol)
   Genes: fva:FV113G1_34140 or ecor:SAMEA4412678_0319

3. 2,5-Diaminopyrimidine Nucleoside Triphosphate Mutase, EC 3.5.4.16
   2,5-Diaminopyrimidine nucleoside triphosphate ⇌ 2,5-Diamino-6-(5'-triphosphoryl-3',4'-trihydroxy-2'-oxopentyl)- amino-4-oxopyrimidine  (cytosol)
   Genes: fva:FV113G1_34140 or ecor:SAMEA4412678_0319

4. 2-Amino-4-Hydroxy-6-(Erythro-1,2,3-Trihydroxypropyl) Dihydropteridine Triphosphate Hydrolase, EC 3.5.4.16
   2,5-Diamino-6-(5'-triphosphoryl-3',4'-trihydroxy-2'-oxopentyl)- amino-4-oxopyrimidine → 7,8-Dihydroneopterin 3'-triphosphate + H2O  (cytosol)
   Genes: fva:FV113G1_34140 or ecor:SAMEA4412678_0319

5. Dihydroneopterin triphosphate pyrophosphatase, EC 3.6.1.-, 3.6.1.67
   H2O + 7,8-Dihydroneopterin 3'-triphosphate → Dihydroneopterin phosphate + PPi + H+  (cytosol)
   Genes: ecor:SAMEA4412678_1237

6. Aminodeoxychorismate Synthase, EC 2.6.1.85
   L-Glutamine + Chorismate ⇌ ADC + L-Glutamate  (cytosol)
   Genes: rha:RHA1_ro06665 or ecor:SAMEA4412678_2151 or hco:LOKO_02855

7. 7,8-dihydrofolate synthetase, EC 6.3.2.12, 6.3.2.17
   ATP + L-Glutamate + Dihydropteroate → ADP + Phosphate + H+ + Dihydrofolate  (cytosol)
   Genes: eex:EZJ17_01745 or koa:H3L93_08340

8. Aminodeoxychorismate Lyase, EC 4.1.3.38
   ADC → Pyruvate + H+ + ABEE  (cytosol)
   Genes: ecor:SAMEA4412678_2151

9. (2-amino-4-hydroxy-7,8-dihydropteridin-6-yl)methyl-diphosphate:4-aminobenzoate 2-amino-4-hydroxydihydropteridine-6-methenyltransferase, EC 2.5.1.15
   ABEE + 2-Amino-4-hydroxy-6-hydroxymethyl-7-8-dihydropteridinediphosphate → Dihydropteroate + PPi  (cytosol)
   Genes: eex:EZJ17_05830

10. 2-Amino-4-hydroxy-6-hydroxymethyl-7,8-dihydropteridine:4-, EC 2.5.1.15
   ABEE + 6-hydroxymethyl dihydropterin ⇌ H2O + Dihydropteroate  (cytosol)
   Genes: eex:EZJ17_05830

11. Dihydroneopterin Aldolase, EC 4.1.2.25
   Dihydroneopterin ⇌ Glycolaldehyde + 6-hydroxymethyl dihydropterin  (cytosol)
   Genes: eex:EZJ17_01785

12. 2-amino-4-hydroxy-6-hydroxymethyldihydropteridine diphosphokinase, EC 2.7.6.3
   ATP + 6-hydroxymethyl dihydropterin ⇌ AMP + 2 H+ + 2-Amino-4-hydroxy-6-hydroxymethyl-7-8-dihydropteridinediphosphate  (cytosol)
   Genes: ecor:SAMEA4412678_0217

13. 6-Lactoyl-5,6,7,8-tetrahydropterin:NADP+ 2'-oxidoreductase, EC 1.1.1.153, 1.1.1.220
   6-Lactoyl-5,6,7,8-tetrahydropterin + NADP ⇌ 6-Pyruvoyltetrahydropterin + NADPH + H+  (cytosol)
   Genes: hoh:Hoch_4302

14. Molybdenum Cofactor Biosynthesis Protein 1, EC 4.1.99.18
   H2O + GTP → 8-amino-2,12,12-trihydroxy-4,4a,5a,6,9,10,11,11a,12,12a-decahydro-[1,3,2]dioxaphosphinino[4',5':5,6]pyrano[3,2-g]pteridine 2-oxide + PPi + H+  (cytosol)
   Genes: ecor:SAMEA4412678_1473

Genes: fva:FV113G1_34140, ecor:SAMEA4412678_0319, ecor:SAMEA4412678_1237, rha:RHA1_ro06665, ecor:SAMEA4412678_2151, hco:LOKO_02855, eex:EZJ17_01785, hoh:Hoch_4302, eex:EZJ17_05830, eex:EZJ17_01745, koa:H3L93_08340, ecor:SAMEA4412678_0217, ecor:SAMEA4412678_1473

Subsystem: Folate biosynthesis